D-alanine biosynthesis in Bartonella quintana str. Toulouse

Class: Amino-acid biosynthesis. Proteins placed by automatic annotation (unreviewed entries).

Sub-pathway: D-alanine from L-alanine
Step 1 of 1: alanine racemase (EC 5.1.1.1). Genes: alr (BQ10100, A0A0H3LWC0)
  L-alanine = D-alanine [RHEA:20249]
